Spermidine biosynthesis in Francisella tularensis subsp. tularensis SCHU S4

Class: Amine and polyamine biosynthesis. Proteins placed by automatic annotation (unreviewed entries).

Sub-pathway: spermidine from putrescine
Step 1 of 1: spermidine synthase (EC 2.5.1.16). Genes: speE (FTT_0431, Q5NHM1)
  S-adenosyl 3-(methylsulfanyl)propylamine + putrescine = S-methyl-5'-thioadenosine + spermidine + H(+) [RHEA:12721]
